(R)-pantothenate biosynthesis in Prevotella histicola F0411

Class: Cofactor biosynthesis. Proteins placed by automatic annotation (unreviewed entries).

Sub-pathway: (R)-pantoate from 3-methyl-2-oxobutanoate
Step 1 of 2: 3-methyl-2-oxobutanoate hydroxymethyltransferase (EC 2.1.2.11). Genes: panB (HMPREF9138_00440, G6AEB3)
  (6R)-5,10-methylene-5,6,7,8-tetrahydrofolate + 3-methyl-2-oxobutanoate + H2O = 2-dehydropantoate + (6S)-5,6,7,8-tetrahydrofolate [RHEA:11824]

Sub-pathway: beta-alanine from L-aspartate
Step 1 of 1: aspartate 1-decarboxylase (EC 4.1.1.11). Genes: panD (HMPREF9138_00514, G6AEI7)
  L-aspartate + H(+) = beta-alanine + CO2 [RHEA:19497]

Sub-pathway: (R)-pantothenate from (R)-pantoate and beta-alanine
Step 1 of 1: pantoate--beta-alanine ligase (AMP-forming) (EC 6.3.2.1). Genes: panC (HMPREF9138_00513, G6AEI6)
  (R)-pantoate + beta-alanine + ATP = (R)-pantothenate + AMP + diphosphate + H(+) [RHEA:10912]
